Organism: Capsicum annuum
Source: MapMan bin assignment (PLAZA 5.0)

Genes assigned to this bin (1):
- CAN.G1480.3

MapMan bin: Cell cycle organisation > DNA replication > maturation > auxiliary factor (JHS1/DNA2)
Identifier: 13.2.4.4
Parent bin: Cell cycle organisation > DNA replication > maturation
